L-threonine biosynthesis in Peptacetobacter hominis

Class: Amino-acid biosynthesis. Proteins placed by automatic annotation (unreviewed entries).

Sub-pathway: L-threonine from L-aspartate
Step 1 of 5: aspartate kinase (EC 2.7.2.4). Genes: dapG (EXD82_08080, A0A544QU07), EXD82_02485 (A0A544QX63)
  L-aspartate + ATP = 4-phospho-L-aspartate + ADP [RHEA:23776]
Step 2 of 5: aspartate-semialdehyde dehydrogenase (EC 1.2.1.11). Genes: asd (EXD82_01805, A0A544QXP1)
  L-aspartate 4-semialdehyde + phosphate + NADP(+) = 4-phospho-L-aspartate + NADPH + H(+) [RHEA:24284]
Step 3 of 5: homoserine dehydrogenase (EC 1.1.1.3). Genes: EXD82_01220 (A0A544QYS0)
  L-homoserine + NADP(+) = L-aspartate 4-semialdehyde + NADPH + H(+) [RHEA:15761]
Step 4 of 5: homoserine kinase (EC 2.7.1.39). Genes: thrB (EXD82_09335, A0A544QT66)
  L-homoserine + ATP = O-phospho-L-homoserine + ADP + H(+) [RHEA:13985]
